Organism: Thermincola carboxydiphila JR. Proteins placed by automatic annotation (unreviewed entries).

Sub-pathway: (R)-pantoate from 3-methyl-2-oxobutanoate
Step 1 of 2: 3-methyl-2-oxobutanoate hydroxymethyltransferase (EC 2.1.2.11). Genes: panB (TherJR_0214, D5X9N1)
  (6R)-5,10-methylene-5,6,7,8-tetrahydrofolate + 3-methyl-2-oxobutanoate + H2O = 2-dehydropantoate + (6S)-5,6,7,8-tetrahydrofolate [RHEA:11824]

Sub-pathway: beta-alanine from L-aspartate
Step 1 of 1: aspartate 1-decarboxylase (EC 4.1.1.11). Genes: panD (TherJR_0216, D5X9N3)
  L-aspartate + H(+) = beta-alanine + CO2 [RHEA:19497]

Sub-pathway: (R)-pantothenate from (R)-pantoate and beta-alanine
Step 1 of 1: pantoate--beta-alanine ligase (AMP-forming) (EC 6.3.2.1). Genes: panC (TherJR_0215, D5X9N2)
  (R)-pantoate + beta-alanine + ATP = (R)-pantothenate + AMP + diphosphate + H(+) [RHEA:10912]

Pathway: (R)-pantothenate biosynthesis (cofactor biosynthesis) in Thermincola carboxydiphila JR.
